A KEGG organism pathway
Organism: Methyloligella sp. GL2 (Prokaryotes > Bacteria > Alphaproteobacteria > Methyloligella)
The steps and any description are KEGG's general ones. This genome's genes are matched to them by orthology.

## Reactions
1-Acyl-sn-glycerol 3-phosphate => Phosphatidate. Phosphatidate + CoA <=> 1-Acyl-sn-glycerol 3-phosphate + Acyl-CoA (R02241, EC 2.3.1.51). Catalysed by 1-acyl-sn-glycerol-3-phosphate acyltransferase: HT051_02735.
Acyl phosphate + sn-Glycerol 3-phosphate => 1-Acyl-sn-glycerol 3-phosphate. Acyl phosphate + sn-Glycerol 3-phosphate <=> 1-Acyl-sn-glycerol 3-phosphate + Orthophosphate (R12241, EC 2.3.1.275). Catalysed by acyl phosphate:glycerol-3-phosphate acyltransferase: plsY (HT051_08160).
1,2-Diacyl-sn-glycerol => 1,2-Diacyl-3-alpha-D-glucosyl-sn-glycerol. UDP-glucose + 1,2-Diacyl-sn-glycerol <=> UDP + 1,2-Diacyl-3-alpha-D-glucosyl-sn-glycerol (R10850, EC 2.4.1.337). Catalysed by 1,2-diacylglycerol 3-alpha-glucosyltransferase/glucuronosyltransferase: HT051_10765.
D-Glyceraldehyde <=> D-Glycerate. D-Glyceraldehyde + NAD+ + H2O <=> D-Glycerate + NADH + H+ (R01752, EC 1.2.1.3). Catalysed by aldehyde dehydrogenase (NAD+): HT051_05450, HT051_12295.
D-Glycerate => 2-Phospho-D-glycerate. D-Glycerate + ATP <=> 2-Phospho-D-glycerate + ADP (R08572, EC 2.7.1.165). Catalysed by glycerate 2-kinase: HT051_02800.
Acyl-[acyl-carrier protein] => Acyl phosphate. Acyl-[acyl-carrier protein] + Orthophosphate <=> Acyl phosphate + Acyl-carrier protein (R12240, EC 2.3.1.274). Catalysed by phosphate acyltransferase: plsX (HT051_09110).

Name of this pathway: Glycerolipid metabolism - Methyloligella sp. GL2
KEGG pathway metg00561
Class: Metabolism > Lipid metabolism
